Clusters of the STRING functional association network
Organism: Calidris pugnax

RNA Polymerase II Transcription Elongation: NELFB (Negative elongation factor complex member B); ENSCPUP00000000429 (annotation not available); ENSCPUP00000000679 (annotation not available); ENSCPUP00000001162 (annotation not available); CDC73 (Cell division cycle 73); SRBD1 (S1 RNA binding domain 1); CCNK (Cyclin K); ENSCPUP00000003334 (annotation not available); ENSCPUP00000003454 (annotation not available); EEPD1 (Endonuclease/exonuclease/phosphatase family domain containing 1); CINP (Cyclin dependent kinase 2 interacting protein); ENSCPUP00000005646 (annotation not available); ENSCPUP00000006560 (annotation not available); POLR2J (RNA polymerase II subunit J); CTDP1 (CTD phosphatase subunit 1); ENSCPUP00000007916 (annotation not available); CCNT1 (Cyclin T1); CDK13 (Cyclin dependent kinase 13); POLR2E (RNA polymerase II subunit E); AFF4 (AF4/FMR2 family member 4); TCEA2 (Transcription elongation factor A2); CDK12 (Cyclin dependent kinase 12); ENSCPUP00000009990 (annotation not available); SUPT5H (SPT5 homolog, DSIF elongation factor subunit); NELFA (Negative elongation factor complex member A); SUPT16H (SPT16 homolog, facilitates chromatin remodeling subunit); ERCC6 (DNA excision repair protein ERCC-6-like); NELFCD (Negative elongation factor complex member C/D); ENSCPUP00000012296 (annotation not available); CCNT2 (Cyclin T2); POLR2B (RNA polymerase II subunit B); POLR2C (RNA polymerase II subunit C); AFF1 (AF4/FMR2 family member 1); CDK9 (Cyclin dependent kinase 9); POLR2L (RNA polymerase II subunit L); SUPT4H1 (SPT4 homolog, DSIF elongation factor subunit); ENSCPUP00000018255 (annotation not available); ENSCPUP00000018261 (annotation not available); POLR2H (RNA polymerase II subunit H); RTF1 (RTF1 homolog, Paf1/RNA polymerase II complex component); CTR9 (CTR9 homolog, Paf1/RNA polymerase II complex component); ERCC8 (ERCC excision repair 8, CSA ubiquitin ligase complex subunit); ENSCPUP00000022024 (annotation not available); TNKS1BP1 (Tankyrase 1 binding protein 1); SSRP1 (Structure specific recognition protein 1); POLR2F (RNA polymerase II subunit F); POLR2M (RNA polymerase II subunit M); LEO1 (LEO1 homolog, Paf1/RNA polymerase II complex component); LOC106898563 (Transcription elongation factor B polypeptide 3-like); IWS1 (Interacts with SUPT6H, CTD assembly factor 1); POLR2D (RNA polymerase II subunit D); SUPT6H (SPT6 homolog, histone chaperone and transcription elongation factor)
RNA Polymerase II Transcription Elongation: ENSCPUP00000000429 (annotation not available); ENSCPUP00000000679 (annotation not available); ENSCPUP00000001162 (annotation not available); CDC73 (Cell division cycle 73); CCNK (Cyclin K); ENSCPUP00000003334 (annotation not available); ENSCPUP00000003454 (annotation not available); CINP (Cyclin dependent kinase 2 interacting protein); ENSCPUP00000005646 (annotation not available); ENSCPUP00000006560 (annotation not available); POLR2J (RNA polymerase II subunit J); CTDP1 (CTD phosphatase subunit 1); CCNT1 (Cyclin T1); CDK13 (Cyclin dependent kinase 13); POLR2E (RNA polymerase II subunit E); AFF4 (AF4/FMR2 family member 4); TCEA2 (Transcription elongation factor A2); CDK12 (Cyclin dependent kinase 12); SUPT5H (SPT5 homolog, DSIF elongation factor subunit); SUPT16H (SPT16 homolog, facilitates chromatin remodeling subunit); ERCC6 (DNA excision repair protein ERCC-6-like); ENSCPUP00000012296 (annotation not available); CCNT2 (Cyclin T2); POLR2B (RNA polymerase II subunit B); POLR2C (RNA polymerase II subunit C); AFF1 (AF4/FMR2 family member 1); CDK9 (Cyclin dependent kinase 9); POLR2L (RNA polymerase II subunit L); SUPT4H1 (SPT4 homolog, DSIF elongation factor subunit); ENSCPUP00000018255 (annotation not available); ENSCPUP00000018261 (annotation not available); POLR2H (RNA polymerase II subunit H); RTF1 (RTF1 homolog, Paf1/RNA polymerase II complex component); CTR9 (CTR9 homolog, Paf1/RNA polymerase II complex component); ERCC8 (ERCC excision repair 8, CSA ubiquitin ligase complex subunit); ENSCPUP00000022024 (annotation not available); TNKS1BP1 (Tankyrase 1 binding protein 1); SSRP1 (Structure specific recognition protein 1); POLR2F (RNA polymerase II subunit F); POLR2M (RNA polymerase II subunit M); LEO1 (LEO1 homolog, Paf1/RNA polymerase II complex component); LOC106898563 (Transcription elongation factor B polypeptide 3-like); IWS1 (Interacts with SUPT6H, CTD assembly factor 1); POLR2D (RNA polymerase II subunit D); SUPT6H (SPT6 homolog, histone chaperone and transcription elongation factor)
RNA polymerase II, core complex, and DNA-templated transcription, elongation: ENSCPUP00000000429 (annotation not available); ENSCPUP00000000679 (annotation not available); ENSCPUP00000003334 (annotation not available); ENSCPUP00000003454 (annotation not available); CINP (Cyclin dependent kinase 2 interacting protein); ENSCPUP00000005646 (annotation not available); ENSCPUP00000006560 (annotation not available); POLR2J (RNA polymerase II subunit J); CTDP1 (CTD phosphatase subunit 1); POLR2E (RNA polymerase II subunit E); TCEA2 (Transcription elongation factor A2); ERCC6 (DNA excision repair protein ERCC-6-like); POLR2B (RNA polymerase II subunit B); POLR2C (RNA polymerase II subunit C); POLR2L (RNA polymerase II subunit L); ENSCPUP00000018255 (annotation not available); ENSCPUP00000018261 (annotation not available); POLR2H (RNA polymerase II subunit H); ERCC8 (ERCC excision repair 8, CSA ubiquitin ligase complex subunit); ENSCPUP00000022024 (annotation not available); TNKS1BP1 (Tankyrase 1 binding protein 1); POLR2F (RNA polymerase II subunit F); POLR2M (RNA polymerase II subunit M); LEO1 (LEO1 homolog, Paf1/RNA polymerase II complex component); IWS1 (Interacts with SUPT6H, CTD assembly factor 1); POLR2D (RNA polymerase II subunit D); SUPT6H (SPT6 homolog, histone chaperone and transcription elongation factor)
RNA polymerase II, core complex, and Double-strand break repair via classical nonhomologous end joining: ENSCPUP00000000429 (annotation not available); ENSCPUP00000000679 (annotation not available); ENSCPUP00000003454 (annotation not available); ENSCPUP00000005646 (annotation not available); ENSCPUP00000006560 (annotation not available); POLR2J (RNA polymerase II subunit J); POLR2E (RNA polymerase II subunit E); ERCC6 (DNA excision repair protein ERCC-6-like); POLR2B (RNA polymerase II subunit B); POLR2C (RNA polymerase II subunit C); POLR2L (RNA polymerase II subunit L); ENSCPUP00000018255 (annotation not available); ENSCPUP00000018261 (annotation not available); POLR2H (RNA polymerase II subunit H); ERCC8 (ERCC excision repair 8, CSA ubiquitin ligase complex subunit); POLR2F (RNA polymerase II subunit F); POLR2M (RNA polymerase II subunit M); POLR2D (RNA polymerase II subunit D)
RNA polymerase II, core complex: ENSCPUP00000000679 (annotation not available); ENSCPUP00000003454 (annotation not available); ENSCPUP00000005646 (annotation not available); POLR2J (RNA polymerase II subunit J); POLR2E (RNA polymerase II subunit E); POLR2B (RNA polymerase II subunit B); POLR2C (RNA polymerase II subunit C); POLR2L (RNA polymerase II subunit L); ENSCPUP00000018261 (annotation not available); POLR2H (RNA polymerase II subunit H); POLR2F (RNA polymerase II subunit F); POLR2M (RNA polymerase II subunit M); POLR2D (RNA polymerase II subunit D)
RNA polymerase II, core complex: ENSCPUP00000000679 (annotation not available); ENSCPUP00000003454 (annotation not available); POLR2J (RNA polymerase II subunit J); POLR2E (RNA polymerase II subunit E); POLR2L (RNA polymerase II subunit L); POLR2H (RNA polymerase II subunit H); POLR2F (RNA polymerase II subunit F); POLR2D (RNA polymerase II subunit D)
Mixed, incl. Signal recognition particle receptor beta subunit, and Negative regulation of GTPase activity: ARHGAP9 (Rho GTPase activating protein 9); ARHGAP45 (Rho GTPase activating protein 45); GMIP (GEM interacting protein); ARL9 (ADP ribosylation factor like GTPase 9); RASL11A (RAS like family 11 member A)
Regulation of mRNA export from nucleus, and TFIIF-class transcription factor complex binding: CTDP1 (CTD phosphatase subunit 1); TCEA2 (Transcription elongation factor A2); ENSCPUP00000022024 (annotation not available); IWS1 (Interacts with SUPT6H, CTD assembly factor 1); SUPT6H (SPT6 homolog, histone chaperone and transcription elongation factor)
Transcription elongation factor complex: ENSCPUP00000001162 (annotation not available); CDC73 (Cell division cycle 73); CCNK (Cyclin K); CCNT1 (Cyclin T1); CDK13 (Cyclin dependent kinase 13); AFF4 (AF4/FMR2 family member 4); CDK12 (Cyclin dependent kinase 12); SUPT5H (SPT5 homolog, DSIF elongation factor subunit); SUPT16H (SPT16 homolog, facilitates chromatin remodeling subunit); CCNT2 (Cyclin T2); AFF1 (AF4/FMR2 family member 1); CDK9 (Cyclin dependent kinase 9); SUPT4H1 (SPT4 homolog, DSIF elongation factor subunit); RTF1 (RTF1 homolog, Paf1/RNA polymerase II complex component); CTR9 (CTR9 homolog, Paf1/RNA polymerase II complex component); SSRP1 (Structure specific recognition protein 1); LOC106898563 (Transcription elongation factor B polypeptide 3-like)
Transcription elongation factor complex: CDC73 (Cell division cycle 73); CCNT1 (Cyclin T1); AFF4 (AF4/FMR2 family member 4); SUPT5H (SPT5 homolog, DSIF elongation factor subunit); SUPT16H (SPT16 homolog, facilitates chromatin remodeling subunit); CCNT2 (Cyclin T2); AFF1 (AF4/FMR2 family member 1); CDK9 (Cyclin dependent kinase 9); SUPT4H1 (SPT4 homolog, DSIF elongation factor subunit); RTF1 (RTF1 homolog, Paf1/RNA polymerase II complex component); CTR9 (CTR9 homolog, Paf1/RNA polymerase II complex component); SSRP1 (Structure specific recognition protein 1)
DSIF complex, and Cdc73/Paf1 complex: CDC73 (Cell division cycle 73); SUPT5H (SPT5 homolog, DSIF elongation factor subunit); SUPT4H1 (SPT4 homolog, DSIF elongation factor subunit); RTF1 (RTF1 homolog, Paf1/RNA polymerase II complex component); CTR9 (CTR9 homolog, Paf1/RNA polymerase II complex component)
AF-4 proto-oncoprotein N-terminal region, and 7SK snRNA binding: CCNT1 (Cyclin T1); AFF4 (AF4/FMR2 family member 4); CCNT2 (Cyclin T2); AFF1 (AF4/FMR2 family member 1); CDK9 (Cyclin dependent kinase 9)
Super elongation complex, and Histone locus body: MLLT3 (MLLT3 super elongation complex subunit); ENSCPUP00000013865 (annotation not available); EAF1 (ELL associated factor 1); ICE2 (Interactor of little elongation complex ELL subunit 2); EAF2 (ELL associated factor 2)
RNA Polymerase I Transcription Termination, and RNA polymerase I core binding: DMTF1 (Cyclin D binding myb like transcription factor 1); POLR1B (RNA polymerase I subunit B); TAF1D (TATA-box binding protein associated factor, RNA polymerase I subunit D); TAF1C (TATA-box binding protein associated factor, RNA polymerase I subunit C); POLR1E (RNA polymerase I subunit E); HINT1 (Histidine triad nucleotide binding protein 1); TCEANC (Transcription elongation factor A N-terminal and central domain contai); POLR1A (RNA polymerase I subunit A); GLOD5 (Glyoxalase domain containing 5); TWISTNB (TWIST neighbor); LOC106900728 (TATA box-binding protein-associated factor RNA polymerase I subunit D-); TTF1 (Transcription termination factor 1); UBTF (Upstream binding transcription factor); ENSCPUP00000020111 (annotation not available); RRN3 (RRN3 homolog, RNA polymerase I transcription factor)
RNA polymerase I preinitiation complex assembly, and RNA polymerase I activity: POLR1B (RNA polymerase I subunit B); TAF1D (TATA-box binding protein associated factor, RNA polymerase I subunit D); TAF1C (TATA-box binding protein associated factor, RNA polymerase I subunit C); POLR1E (RNA polymerase I subunit E); TCEANC (Transcription elongation factor A N-terminal and central domain contai); POLR1A (RNA polymerase I subunit A); TWISTNB (TWIST neighbor); TTF1 (Transcription termination factor 1); UBTF (Upstream binding transcription factor); RRN3 (RRN3 homolog, RNA polymerase I transcription factor)
RNA polymerase I complex: POLR1B (RNA polymerase I subunit B); POLR1E (RNA polymerase I subunit E); POLR1A (RNA polymerase I subunit A); TWISTNB (TWIST neighbor); RRN3 (RRN3 homolog, RNA polymerase I transcription factor)
RNA Polymerase III Transcription Initiation, and Negative regulation of miRNA transcription: ENSCPUP00000000772 (annotation not available); ENSCPUP00000001033 (annotation not available); SNAPC1 (Small nuclear RNA activating complex polypeptide 1); POLR3D (RNA polymerase III subunit D); CRCP (CGRP receptor component); POLR1C (RNA polymerase I and III subunit C); POLR3F (RNA polymerase III subunit F); ENSCPUP00000006490 (annotation not available); ENSCPUP00000007166 (annotation not available); ENSCPUP00000007176 (annotation not available); ENSCPUP00000007178 (annotation not available); SNAPC3 (Small nuclear RNA activating complex polypeptide 3); ZNF512B (Zinc finger protein 512B); SAMD10 (Sterile alpha motif domain containing 10); POLR1D (DNA-directed RNA polymerases I and III subunit RPAC2-like); GTF3C3 (General transcription factor IIIC subunit 3); MAF1 (MAF1 homolog, negative regulator of RNA polymerase III); GTF3C2 (General transcription factor IIIC subunit 2); POLR3C (RNA polymerase III subunit C); GTF3C6 (General transcription factor IIIC subunit 6); POLR3A (RNA polymerase III subunit A); TCEANC2 (Transcription elongation factor A N-terminal and central domain contai); GTF3A (General transcription factor IIIA); GTF3C4 (General transcription factor IIIC subunit 4); LOC106888512 (General transcription factor 3C polypeptide 5-like); ENSCPUP00000020274 (annotation not available); BDP1 (B double prime 1, subunit of RNA polymerase III transcription initiati); SNAPC4 (Small nuclear RNA activating complex polypeptide 4); POLR3B (RNA polymerase III subunit B); POLR3H (RNA polymerase III subunit H); POLR3E (RNA polymerase III subunit E); GTF3C1 (General transcription factor IIIC subunit 1); HMOX2 (Heme oxygenase 2); SNAPC5 (Small nuclear RNA activating complex polypeptide 5); ZNF512 (Zinc finger protein 512); ZNF76 (Zinc finger protein 76); ENSCPUP00000028108 (annotation not available)
RNA Polymerase III Transcription Initiation: SNAPC1 (Small nuclear RNA activating complex polypeptide 1); POLR3D (RNA polymerase III subunit D); CRCP (CGRP receptor component); POLR1C (RNA polymerase I and III subunit C); POLR3F (RNA polymerase III subunit F); ENSCPUP00000006490 (annotation not available); ENSCPUP00000007166 (annotation not available); ENSCPUP00000007176 (annotation not available); ENSCPUP00000007178 (annotation not available); SNAPC3 (Small nuclear RNA activating complex polypeptide 3); POLR1D (DNA-directed RNA polymerases I and III subunit RPAC2-like); GTF3C3 (General transcription factor IIIC subunit 3); MAF1 (MAF1 homolog, negative regulator of RNA polymerase III); GTF3C2 (General transcription factor IIIC subunit 2); POLR3C (RNA polymerase III subunit C); GTF3C6 (General transcription factor IIIC subunit 6); POLR3A (RNA polymerase III subunit A); TCEANC2 (Transcription elongation factor A N-terminal and central domain contai); GTF3A (General transcription factor IIIA); GTF3C4 (General transcription factor IIIC subunit 4); LOC106888512 (General transcription factor 3C polypeptide 5-like); ENSCPUP00000020274 (annotation not available); BDP1 (B double prime 1, subunit of RNA polymerase III transcription initiati); SNAPC4 (Small nuclear RNA activating complex polypeptide 4); POLR3B (RNA polymerase III subunit B); POLR3H (RNA polymerase III subunit H); POLR3E (RNA polymerase III subunit E); GTF3C1 (General transcription factor IIIC subunit 1); SNAPC5 (Small nuclear RNA activating complex polypeptide 5); ZNF512 (Zinc finger protein 512); ZNF76 (Zinc finger protein 76); ENSCPUP00000028108 (annotation not available)
RNA Polymerase III Transcription Initiation From Type 1 Promoter: POLR3D (RNA polymerase III subunit D); CRCP (CGRP receptor component); POLR1C (RNA polymerase I and III subunit C); POLR3F (RNA polymerase III subunit F); ENSCPUP00000006490 (annotation not available); ENSCPUP00000007166 (annotation not available); ENSCPUP00000007176 (annotation not available); ENSCPUP00000007178 (annotation not available); POLR1D (DNA-directed RNA polymerases I and III subunit RPAC2-like); GTF3C3 (General transcription factor IIIC subunit 3); MAF1 (MAF1 homolog, negative regulator of RNA polymerase III); GTF3C2 (General transcription factor IIIC subunit 2); POLR3C (RNA polymerase III subunit C); GTF3C6 (General transcription factor IIIC subunit 6); POLR3A (RNA polymerase III subunit A); TCEANC2 (Transcription elongation factor A N-terminal and central domain contai); GTF3A (General transcription factor IIIA); GTF3C4 (General transcription factor IIIC subunit 4); LOC106888512 (General transcription factor 3C polypeptide 5-like); ENSCPUP00000020274 (annotation not available); BDP1 (B double prime 1, subunit of RNA polymerase III transcription initiati); POLR3B (RNA polymerase III subunit B); POLR3H (RNA polymerase III subunit H); POLR3E (RNA polymerase III subunit E); GTF3C1 (General transcription factor IIIC subunit 1); ZNF512 (Zinc finger protein 512); ENSCPUP00000028108 (annotation not available)
RNA Polymerase III Transcription Initiation From Type 2 Promoter: POLR3D (RNA polymerase III subunit D); CRCP (CGRP receptor component); POLR1C (RNA polymerase I and III subunit C); POLR3F (RNA polymerase III subunit F); ENSCPUP00000006490 (annotation not available); ENSCPUP00000007166 (annotation not available); ENSCPUP00000007176 (annotation not available); ENSCPUP00000007178 (annotation not available); POLR1D (DNA-directed RNA polymerases I and III subunit RPAC2-like); GTF3C3 (General transcription factor IIIC subunit 3); POLR3C (RNA polymerase III subunit C); POLR3A (RNA polymerase III subunit A); TCEANC2 (Transcription elongation factor A N-terminal and central domain contai); ENSCPUP00000020274 (annotation not available); BDP1 (B double prime 1, subunit of RNA polymerase III transcription initiati); POLR3B (RNA polymerase III subunit B); POLR3H (RNA polymerase III subunit H); POLR3E (RNA polymerase III subunit E); ENSCPUP00000028108 (annotation not available)
RNA polymerase III complex, and Transcription factor TFIIIB complex: POLR3D (RNA polymerase III subunit D); CRCP (CGRP receptor component); POLR1C (RNA polymerase I and III subunit C); POLR3F (RNA polymerase III subunit F); ENSCPUP00000007166 (annotation not available); ENSCPUP00000007176 (annotation not available); ENSCPUP00000007178 (annotation not available); POLR1D (DNA-directed RNA polymerases I and III subunit RPAC2-like); POLR3C (RNA polymerase III subunit C); POLR3A (RNA polymerase III subunit A); POLR3B (RNA polymerase III subunit B); POLR3H (RNA polymerase III subunit H); POLR3E (RNA polymerase III subunit E); ENSCPUP00000028108 (annotation not available)
RNA polymerase III complex: POLR1C (RNA polymerase I and III subunit C); POLR3F (RNA polymerase III subunit F); POLR3C (RNA polymerase III subunit C); POLR3A (RNA polymerase III subunit A); POLR3B (RNA polymerase III subunit B); POLR3H (RNA polymerase III subunit H); ENSCPUP00000028108 (annotation not available)
Transcription factor TFIIIC complex: GTF3C2 (General transcription factor IIIC subunit 2); GTF3C6 (General transcription factor IIIC subunit 6); GTF3C4 (General transcription factor IIIC subunit 4); LOC106888512 (General transcription factor 3C polypeptide 5-like); GTF3C1 (General transcription factor IIIC subunit 1)
DNA recombinase complex, and DNA binding, bending: HMGB2 (High mobility group box 2); GSDME (Gasdermin E); HMGB1 (High mobility group box 1); RAG2 (Recombination activating 2); RAG1 (Recombination activating 1)
Mixed, incl. Guanine nucleotide exchange factor for Ras-like small GTPases, and G protein activity: HRAS (HRas proto-oncogene, GTPase); RAPGEFL1 (Rap guanine nucleotide exchange factor like 1); RASGRP3 (RAS guanyl releasing protein 3); SHOC2 (SHOC2 leucine rich repeat scaffold protein); RASGEF1C (RasGEF domain family member 1C); RASGRP1 (RAS guanyl releasing protein 1); LOC106893176 (GTP-binding protein Rhes-like); ENSCPUP00000005655 (annotation not available); RAP1B (RAP1B, member of RAS oncogene family); RAPGEF4 (Rap guanine nucleotide exchange factor 4); RAPGEF6 (Rap guanine nucleotide exchange factor 6); RAPGEF3 (Rap guanine nucleotide exchange factor 3); KRAS (KRAS proto-oncogene, GTPase); RGP1 (RGP1 homolog, RAB6A GEF complex partner 1); RAP1GAP (Rap1 GTPase-activating protein 1-like); ENSCPUP00000008286 (annotation not available); DIRAS2 (DIRAS family GTPase 2); RALA (RAS like proto-oncogene A); RAPGEF2 (Rap guanine nucleotide exchange factor 2); SIPA1L1 (Signal induced proliferation associated 1 like 1); RALBP1 (ralA binding protein 1); NRAS (NRAS proto-oncogene, GTPase); RASGRF1 (Ras protein specific guanine nucleotide releasing factor 1); RGL1 (Ral guanine nucleotide dissociation stimulator like 1); RAPGEF5 (Rap guanine nucleotide exchange factor 5); RAP1A (RAP1A, member of RAS oncogene family); RAP1GAP2 (RAP1 GTPase activating protein 2); RASGRF2 (Ras protein specific guanine nucleotide releasing factor 2); RALGDS (Ral guanine nucleotide dissociation stimulator); RAP2C (RAP2C, member of RAS oncogene family); GARNL3 (GTPase activating Rap/RanGAP domain like 3); DIRAS1 (DIRAS family GTPase 1); RAP2B (RAP2B, member of RAS oncogene family); RALB (RAS like proto-oncogene B); RIT1 (Ras like without CAAX 1); MRAS (Muscle RAS oncogene homolog); RIC1 (RIC1 homolog, RAB6A GEF complex partner 1); RAB34 (RAB34, member RAS oncogene family)
Mixed, incl. Centromere complex assembly, and dUTPase: CENPM (Centromere protein M); CENPW (Centromere protein W); CENPI (Centromere protein I); ENSCPUP00000001510 (annotation not available); ENSCPUP00000001588 (annotation not available); TCOF1 (Treacle ribosome biogenesis factor 1); HJURP (Holliday junction recognition protein); WSCD2 (WSC domain containing 2); KREMEN1 (Kringle containing transmembrane protein 1); ENSCPUP00000009732 (annotation not available); ENSCPUP00000010444 (annotation not available); CENPN (Centromere protein N); MTSS1 (MTSS I-BAR domain containing 1); SAMD9L (Sterile alpha motif domain containing 9 like); HEPACAM2 (HEPACAM family member 2); ARC (Activity regulated cytoskeleton associated protein); EGR4 (Early growth response 4); ITGB3BP (Integrin subunit beta 3 binding protein); MIS18A (MIS18 kinetochore protein A); CENPP (Centromere protein P); CBY2 (Chibby family member 2); CKAP2 (Cytoskeleton associated protein 2); CENPQ (Centromere protein Q); ENSCPUP00000020339 (annotation not available); OIP5 (Opa interacting protein 5); CENPH (Centromere protein H); CENPK (Centromere protein K); CENPU (Centromere protein U); CENPC (Centromere protein C); ENSCPUP00000024388 (annotation not available); LOC106887763 (Centromere protein S); ENSCPUP00000025943 (annotation not available); ENSCPUP00000026002 (annotation not available); ENSCPUP00000026003 (annotation not available); TRIM46 (Tripartite motif containing 46); MAP7D1 (MAP7 domain containing 1); ENSCPUP00000028766 (annotation not available); LOC106888853 (Centromere protein L-like)
Mixed, incl. Centromere complex assembly, and dUTPase: CENPM (Centromere protein M); CENPW (Centromere protein W); CENPI (Centromere protein I); ENSCPUP00000001510 (annotation not available); ENSCPUP00000001588 (annotation not available); WSCD2 (WSC domain containing 2); KREMEN1 (Kringle containing transmembrane protein 1); ENSCPUP00000009732 (annotation not available); ENSCPUP00000010444 (annotation not available); CENPN (Centromere protein N); MTSS1 (MTSS I-BAR domain containing 1); SAMD9L (Sterile alpha motif domain containing 9 like); HEPACAM2 (HEPACAM family member 2); ITGB3BP (Integrin subunit beta 3 binding protein); MIS18A (MIS18 kinetochore protein A); CENPP (Centromere protein P); CENPQ (Centromere protein Q); ENSCPUP00000020339 (annotation not available); OIP5 (Opa interacting protein 5); CENPH (Centromere protein H); CENPK (Centromere protein K); CENPU (Centromere protein U); CENPC (Centromere protein C); ENSCPUP00000024388 (annotation not available); LOC106887763 (Centromere protein S); ENSCPUP00000025943 (annotation not available); ENSCPUP00000026002 (annotation not available); ENSCPUP00000026003 (annotation not available); TRIM46 (Tripartite motif containing 46); MAP7D1 (MAP7 domain containing 1); ENSCPUP00000028766 (annotation not available); LOC106888853 (Centromere protein L-like)
